One subsystem of AGORA2 Laribacter hongkongensis HLHK9, a genome-scale metabolic model of Laribacter hongkongensis HLHK9, version 2.01: 3 reactions and 2 genes.
Reactions are grouped by the subsystem they have in other AGORA2 strains.

reaction | equation | compartment | EC | gene rule | PMID
Myo-Inositol 1-Phosphatase | H2O + 1D-myo-inositol 1-phosphate(2-) => myo-inositol + phosphate | cytoplasm | 3.1.3.25 | 557598.5.peg.335 or 557598.5.peg.8 | -
Myo-Inositol 3-Phosphatase | H2O + 1D-myo-inositol 3-phosphate(2-) => myo-inositol + phosphate | cytoplasm | 3.1.3.25 | 557598.5.peg.335 or 557598.5.peg.8 | -
Myo-Inositol 4-Phosphatase | H2O + 1D-myo-inositol 4-phosphate(2-) => myo-inositol + phosphate | cytoplasm | 3.1.3.25 | 557598.5.peg.335 or 557598.5.peg.8 | -

Genes: 557598.5.peg.335, 557598.5.peg.8

Subsystem: Inositol phosphate metabolism